# RNA polymerase - Kaistella carnis
KEGG pathway ccas03020
Organism: Kaistella carnis (Prokaryotes > Bacteria > Bacteroidota > Kaistella)
Genes are placed on KEGG's reference pathway by orthology. The organism may not use every step.
Class: Genetic Information Processing > Transcription

Genes:
  rpoB (EIB73_13140): DNA-directed RNA polymerase subunit beta [K03043; EC 2.7.7.6]
  rpoC (EIB73_13145): DNA-directed RNA polymerase subunit beta' [K03046; EC 2.7.7.6]
  EIB73_08465: DNA-directed RNA polymerase subunit alpha [K03040; EC 2.7.7.6]
